# Photosynthesis > photophosphorylation > photosystem II > assembly > protein-folding catalyst (FKBP20-2)

Organism: Malus domestica
Source: MapMan bin assignment (PLAZA 5.0)

Genes assigned to this bin (1):
- MD02G1216500

Identifier: 1.1.1.3.26
Parent bin: Photosynthesis > photophosphorylation > photosystem II > assembly
